A KEGG organism pathway
Organism: Brucella sp. 2002734562 (Prokaryotes > Bacteria > Alphaproteobacteria > Brucella)
The steps and any description are KEGG's general ones. This genome's genes are matched to them by orthology.

Reaction sequence 1 (genes listed for only part of it):
(1) UDP-N-acetyl-alpha-D-glucosamine => UDP-3-O-(3-hydroxytetradecanoyl)-N-acetylglucosamine. (3R)-3-Hydroxytetradecanoyl-[acyl-carrier protein] + UDP-N-acetyl-alpha-D-glucosamine <=> Acyl-carrier protein + UDP-3-O-(3-hydroxytetradecanoyl)-N-acetylglucosamine (R04567, EC 2.3.1.129). Catalysed by UDP-N-acetylglucosamine acyltransferase: BFS01_05590.
(2) UDP-3-O-(3-hydroxytetradecanoyl)-N-acetylglucosamine => UDP-3-O-(3-hydroxytetradecanoyl)-D-glucosamine. UDP-3-O-(3-hydroxytetradecanoyl)-N-acetylglucosamine + H2O <=> UDP-3-O-(3-hydroxytetradecanoyl)-D-glucosamine + Acetate (R04587, EC 3.5.1.108). Catalysed by UDP-3-O-[3-hydroxymyristoyl] N-acetylglucosamine deacetylase: BFS01_06860.
(3) UDP-3-O-(3-hydroxytetradecanoyl)-D-glucosamine => UDP-2,3-bis(3-hydroxytetradecanoyl)glucosamine. UDP-3-O-(3-hydroxytetradecanoyl)-D-glucosamine + (3R)-3-Hydroxytetradecanoyl-[acyl-carrier protein] <=> UDP-2,3-bis(3-hydroxytetradecanoyl)glucosamine + Acyl-carrier protein (R04550, EC 2.3.1.191). Catalysed by UDP-3-O-[3-hydroxymyristoyl] glucosamine N-acyltransferase: BFS01_05600.
(4) UDP-2,3-bis(3-hydroxytetradecanoyl)glucosamine => Lipid X. UDP-2,3-bis(3-hydroxytetradecanoyl)glucosamine + H2O <=> UMP + Lipid X (R04549, EC 3.6.1.54). Catalysed by UDP-2,3-diacylglucosamine hydrolase: BFS01_05585.
(5) UDP-2,3-bis(3-hydroxytetradecanoyl)glucosamine + Lipid X => Lipid A disaccharide. UDP-2,3-bis(3-hydroxytetradecanoyl)glucosamine + Lipid X <=> UDP + Lipid A disaccharide (R04606, EC 2.4.1.182). Catalysed by lipid-A-disaccharide synthase: BFS01_05580.
(6) Lipid A disaccharide => 2,3,2'3'-Tetrakis(3-hydroxytetradecanoyl)-D-glucosaminyl-1,6-beta-D-glucosamine 1,4'-bisphosphate. ATP + Lipid A disaccharide <=> ADP + 2,3,2'3'-Tetrakis(3-hydroxytetradecanoyl)-D-glucosaminyl-1,6-beta-D-glucosamine 1,4'-bisphosphate (R04657, EC 2.7.1.130). Catalysed by tetraacyldisaccharide 4'-kinase: BFS01_11405.
(7) 2,3,2'3'-Tetrakis(3-hydroxytetradecanoyl)-D-glucosaminyl-1,6-beta-D-glucosamine 1,4'-bisphosphate => 3-Deoxy-D-manno-octulosonyl-lipid IV(A). 2,3,2'3'-Tetrakis(3-hydroxytetradecanoyl)-D-glucosaminyl-1,6-beta-D-glucosamine 1,4'-bisphosphate + CMP-3-deoxy-D-manno-octulosonate <=> 3-Deoxy-D-manno-octulosonyl-lipid IV(A) + CMP (R04658, EC 2.4.99.12). Catalysed by 3-deoxy-D-manno-octulosonic-acid transferase: BFS01_11400.
(8) 3-Deoxy-D-manno-octulosonyl-lipid IV(A) => KDO2-lipid IVA. 3-Deoxy-D-manno-octulosonyl-lipid IV(A) + CMP-3-deoxy-D-manno-octulosonate <=> KDO2-lipid IVA + CMP (R05074, EC 2.4.99.13). Catalysed by 3-deoxy-D-manno-octulosonic-acid transferase: BFS01_11400.
(9) KDO2-lipid IVA => Lauroyl-KDO2-lipid IV(A). Dodecanoyl-[acyl-carrier protein] + KDO2-lipid IVA <=> Lauroyl-KDO2-lipid IV(A) + Acyl-carrier protein (R05146, EC 2.3.1.241). Catalysed by Kdo2-lipid IVA lauroyltransferase/acyltransferase: BFS01_04130.
(10) Lauroyl-KDO2-lipid IV(A) => KDO2-lipid A. Reaction R05075. No gene is listed for this step.

Further reactions:
  1-Dephospho-KDO2-lipid A => 1-PEtN-KDO2-lipid A. Phosphatidylethanolamine + 1-Dephospho-KDO2-lipid A <=> Diacylglycerol + 1-PEtN-KDO2-lipid A (R12202, EC 2.7.8.43). Catalysed by lipid A ethanolaminephosphotransferase: BFS01_09280, BFS01_09285.
  KDO2-lipid A => KDO2-lipid A 1-(2-aminoethyl diphosphate). Phosphatidylethanolamine + KDO2-lipid A <=> Diacylglycerol + KDO2-lipid A 1-(2-aminoethyl diphosphate) (R11555, EC 2.7.8.43). Catalysed by lipid A ethanolaminephosphotransferase: BFS01_09280, BFS01_09285.
  KDO2-lipid A 1-(2-aminoethyl diphosphate) => KDO2-lipid A 1,4'-bis(2-aminoethyl diphosphate). Phosphatidylethanolamine + KDO2-lipid A 1-(2-aminoethyl diphosphate) <=> Diacylglycerol + KDO2-lipid A 1,4'-bis(2-aminoethyl diphosphate) (R11557, EC 2.7.8.43). Catalysed by lipid A ethanolaminephosphotransferase: BFS01_09280, BFS01_09285.
  Octadecanoyl-[acyl-carrier protein] + H. pylori KDO2-lipid IVA <=> Stearoyl-KDO2-lipid IVA + Acyl-carrier protein (R12193, EC 2.3.1.-). Catalysed by Kdo2-lipid IVA lauroyltransferase/acyltransferase: BFS01_04130.
  3-Deoxy-D-manno-octulosonyl-lipid IV(A) + CMP-3-deoxy-D-manno-octulosonate <=> Di[3-deoxy-D-manno-octulosonyl]-lipid IV(A) + CMP (R06285, EC 2.4.99.13). Catalysed by 3-deoxy-D-manno-octulosonic-acid transferase: BFS01_11400.

This pathway is Lipopolysaccharide biosynthesis - Brucella sp. 2002734562.
KEGG pathway bru00540
Class: Metabolism > Glycan biosynthesis and metabolism
